Hopanoid biosynthesis in Streptomyces capillispiralis

Class: Secondary metabolite biosynthesis. Proteins placed by automatic annotation (unreviewed entries).

Other members. Genes: FHX78_11745 (A0A561T9N9)
